Organism: Brevibacterium iodinum ATCC 49514. Proteins placed by automatic annotation (unreviewed entries).

Sub-pathway: iminoaspartate from L-aspartate (oxidase route)
Step 1 of 1: L-aspartate oxidase (EC 1.4.3.16). Genes: BI49514_00059 (A0A2H1HNH3)
  L-aspartate + O2 = iminosuccinate + H2O2 [RHEA:25876]

Sub-pathway: nicotinate D-ribonucleotide from nicotinate
Step 1 of 1: nicotinate phosphoribosyltransferase (EC 6.3.4.21). Genes: BI49514_01230 (A0A2H1IQR9)
  5-phospho-alpha-D-ribose 1-diphosphate + nicotinate + ATP + H2O = nicotinate beta-D-ribonucleotide + ADP + phosphate + diphosphate [RHEA:36163]

Sub-pathway: quinolinate from L-kynurenine
Step 2 of 3: kynureninase (EC 3.7.1.3). Genes: kynU (BI49514_02867, A0A2H1KAJ5)
  3-hydroxy-L-kynurenine + H2O = 3-hydroxyanthranilate + L-alanine + H(+) [RHEA:25143]
  L-kynurenine + H2O = anthranilate + L-alanine + H(+) [RHEA:16813]

Sub-pathway: quinolinate from iminoaspartate
Step 1 of 1: quinolinate synthase (EC 2.5.1.72). Genes: nadA (BI49514_00058, A0A2H1HNE9)
  iminosuccinate + dihydroxyacetone phosphate = quinolinate + phosphate + 2 H2O + H(+) [RHEA:25888]

Sub-pathway: nicotinate D-ribonucleotide from quinolinate
Step 1 of 1: nicotinate-nucleotide diphosphorylase (carboxylating) (EC 2.4.2.19). Genes: BI49514_00060 (A0A2H1HNL5)
  nicotinate beta-D-ribonucleotide + CO2 + diphosphate = quinolinate + 5-phospho-alpha-D-ribose 1-diphosphate + 2 H(+) [RHEA:12733]

Sub-pathway: deamido-NAD(+) from nicotinate D-ribonucleotide
Step 1 of 1: nicotinate-nucleotide adenylyltransferase (EC 2.7.7.18). Genes: nadD (BI49514_01468, A0A2H1IZ39)
  nicotinate beta-D-ribonucleotide + ATP + H(+) = deamido-NAD(+) + diphosphate [RHEA:22860]

Sub-pathway: NAD(+) from deamido-NAD(+) (ammonia route)
Step 1 of 1: NAD(+) synthase (EC 6.3.1.5). Genes: nadE (BI49514_02998, A0A2H1KFA0)
  deamido-NAD(+) + NH4(+) + ATP = AMP + diphosphate + NAD(+) + H(+) [RHEA:21188]

Pathway: NAD(+) biosynthesis (cofactor biosynthesis) in Brevibacterium iodinum ATCC 49514.
